Organism: Rhagologus leucostigma. Proteins placed by automatic annotation (unreviewed entries).

Sub-pathway: L-homocysteine from S-adenosyl-L-homocysteine
Step 1 of 1: adenosylhomocysteinase (EC 3.13.2.1). Genes: Ahcyl1 (RHALEU_R12774, A0A7K8BJL1), Ahcyl2 (RHALEU_R07296, A0A7K8BWP9), Ahcyb (RHALEU_R04280, A0A7K8CDW0)
  S-adenosyl-L-homocysteine + H2O = L-homocysteine + adenosine [RHEA:21708]

Pathway: L-homocysteine biosynthesis (amino-acid biosynthesis) in Rhagologus leucostigma.
